# Cyanoamino acid metabolism - Clostridium gelidum
KEGG pathway cgel00460
Organism: Clostridium gelidum (Prokaryotes > Bacteria > Clostridia > Clostridium)
Projected from a reference pathway through KEGG orthologs, so not all of it need apply to this organism.
Class: Metabolism > Metabolism of other amino acids

[Reactions]
  L-Asparagine => L-Aspartate. L-Asparagine + H2O <=> L-Aspartate + Ammonia (R00485, EC 3.5.1.1). Catalysed by L-asparaginase: ansA (psyc5s11_20470).
  Dhurrin => (S)-4-Hydroxymandelonitrile. Dhurrin + H2O <=> (S)-4-Hydroxymandelonitrile + beta-D-Glucose (R10035, EC 3.2.1.21). Catalysed by beta-glucosidase: psyc5s11_02300, psyc5s11_11720, psyc5s11_13820, psyc5s11_34290; beta-glucosidase: psyc5s11_48050.
  Glycine <=> L-Serine. 5,10-Methylenetetrahydrofolate + Glycine + H2O <=> Tetrahydrofolate + L-Serine (R00945, EC 2.1.2.1). Catalysed by glycine hydroxymethyltransferase: glyA (psyc5s11_23660).
  Prunasin => Mandelonitrile. Prunasin + H2O <=> Mandelonitrile + D-Glucose (R02558, EC 3.2.1.21). Catalysed by beta-glucosidase: psyc5s11_02300, psyc5s11_11720, psyc5s11_13820, psyc5s11_34290; beta-glucosidase: psyc5s11_48050.
  Amygdalin => Prunasin. Prunasin + D-Glucose <=> Amygdalin + H2O (R02985, EC 3.2.1.21). Catalysed by beta-glucosidase: psyc5s11_02300, psyc5s11_11720, psyc5s11_13820, psyc5s11_34290; beta-glucosidase: psyc5s11_48050.
  Lotaustralin => (2R)-2-Hydroxy-2-methylbutanenitrile. Lotaustralin + H2O <=> (2R)-2-Hydroxy-2-methylbutanenitrile + beta-D-Glucose (R10039, EC 3.2.1.21). Catalysed by beta-glucosidase: psyc5s11_02300, psyc5s11_11720, psyc5s11_13820, psyc5s11_34290; beta-glucosidase: psyc5s11_48050.
  Linamarin => Acetone cyanohydrin. Linamarin + H2O <=> Acetone cyanohydrin + beta-D-Glucose (R10040, EC 3.2.1.21). Catalysed by beta-glucosidase: psyc5s11_02300, psyc5s11_11720, psyc5s11_13820, psyc5s11_34290; beta-glucosidase: psyc5s11_48050.
